Cell wall organisation > cutin and suberin > export > cuticular lipid transfer accessory factor (LTPG)
Panicum hallii, MapMan bin assignment (PLAZA 5.0)

Identifier: 21.9.4.4
Parent bin: Cell wall organisation > cutin and suberin > export

Genes assigned to this bin (1):
- Pahal.6G278200
